MapMan bin: Multi-process regulation > Programmed Cell Death (PCD) system > PCD regulatory factor (PDCD5)
Species: Lonicera japonica
Database: MapMan bin assignment (PLAZA 5.0)
Identifier: 27.2.8
Parent bin: Multi-process regulation > Programmed Cell Death (PCD) system

Genes assigned to this bin (1):
- Lj2A310T44
